A KEGG organism pathway
Organism: Coccidioides posadasii (Eukaryotes > Fungi > Ascomycetes > Eurotiomycetes)
Derived from the reference map by orthology, which does not show that the pathway is active here.

Reaction sequence 1 (genes listed for only part of it):
1. Glycine + NAD+ => ADP-5-ethyl-4-methylthiazole-2-carboxylate. NAD+ + Glycine + [Protein]-L-cysteine <=> ADP-5-ethyl-4-methylthiazole-2-carboxylate + Nicotinamide + [Protein]-dehydroalanine + 3 H2O (R10685, EC 2.4.2.60). Catalysed by cysteine-dependent adenosine diphosphate thiazole synthase: CPC735_052570.
2. ADP-5-ethyl-4-methylthiazole-2-carboxylate => 2-(2-Carboxy-4-methylthiazol-5-yl)ethyl phosphate. Reaction R10711. No gene is listed for this step.
3. New starting compound: Pyridoxal phosphate => 4-Amino-2-methyl-5-(phosphooxymethyl)pyrimidine. Pyridoxal phosphate + L-Histidine <=> 4-Amino-2-methyl-5-(phosphooxymethyl)pyrimidine (R10686). Catalysed by pyrimidine precursor biosynthesis enzyme: CPC735_023240.
4. 4-Amino-2-methyl-5-(phosphooxymethyl)pyrimidine => 4-Amino-5-hydroxymethyl-2-methylpyrimidine diphosphate. ATP + 4-Amino-2-methyl-5-(phosphooxymethyl)pyrimidine <=> ADP + 4-Amino-5-hydroxymethyl-2-methylpyrimidine diphosphate (R04509, EC 2.7.4.7). Catalysed by hydroxymethylpyrimidine/phosphomethylpyrimidine kinase / thiaminase: CPC735_041310.
5. 4-Amino-5-hydroxymethyl-2-methylpyrimidine diphosphate + 2-(2-Carboxy-4-methylthiazol-5-yl)ethyl phosphate => Thiamin monophosphate. 4-Amino-5-hydroxymethyl-2-methylpyrimidine diphosphate + 2-(2-Carboxy-4-methylthiazol-5-yl)ethyl phosphate <=> Thiamin monophosphate + Diphosphate + CO2 (R10712, EC 2.5.1.3). Catalysed by thiamine-phosphate diphosphorylase / hydroxyethylthiazole kinase: CPC735_055050.
6. Thiamin monophosphate => Thiamine. Thiamin monophosphate + H2O <=> Thiamine + Orthophosphate (R02135, EC 3.1.3.1, 3.1.3.2). Catalysed by alkaline phosphatase: CPC735_072260; acid phosphatase: CPC735_010860, CPC735_011890; low molecular weight phosphotyrosine protein phosphatase: CPC735_067180.
7. Thiamine => Thiamin diphosphate. ATP + Thiamine <=> AMP + Thiamin diphosphate (R00619, EC 2.7.6.2). Catalysed by thiamine pyrophosphokinase: CPC735_065040.

Further reactions:
5-(2-Hydroxyethyl)-4-methylthiazole => 4-Methyl-5-(2-phosphooxyethyl)thiazole. ATP + 5-(2-Hydroxyethyl)-4-methylthiazole <=> ADP + 4-Methyl-5-(2-phosphooxyethyl)thiazole (R04448, EC 2.7.1.50). Catalysed by thiamine-phosphate diphosphorylase / hydroxyethylthiazole kinase: CPC735_055050.
4-Amino-5-hydroxymethyl-2-methylpyrimidine => 4-Amino-2-methyl-5-(phosphooxymethyl)pyrimidine. ATP + 4-Amino-5-hydroxymethyl-2-methylpyrimidine <=> ADP + 4-Amino-2-methyl-5-(phosphooxymethyl)pyrimidine (R03471, EC 2.7.1.49). Catalysed by hydroxymethylpyrimidine/phosphomethylpyrimidine kinase / thiaminase: CPC735_041310.
4-Amino-5-hydroxymethyl-2-methylpyrimidine diphosphate + 4-Methyl-5-(2-phosphooxyethyl)thiazole => Thiamin monophosphate. 4-Amino-5-hydroxymethyl-2-methylpyrimidine diphosphate + 4-Methyl-5-(2-phosphooxyethyl)thiazole <=> Diphosphate + Thiamin monophosphate (R03223, EC 2.5.1.3). Catalysed by thiamine-phosphate diphosphorylase / hydroxyethylthiazole kinase: CPC735_055050.
Thiamin diphosphate => Thiamin triphosphate. Thiamin diphosphate + ADP <=> Thiamin triphosphate + AMP (R11319, EC 2.7.4.3). Catalysed by adenylate kinase: CPC735_037940.
Thiamine => 4-Amino-5-hydroxymethyl-2-methylpyrimidine + 5-(2-Hydroxyethyl)-4-methylthiazole. Thiamine + H2O <=> 4-Amino-5-hydroxymethyl-2-methylpyrimidine + 5-(2-Hydroxyethyl)-4-methylthiazole + H+ (R02133, EC 3.5.99.2). Catalysed by hydroxymethylpyrimidine/phosphomethylpyrimidine kinase / thiaminase: CPC735_041310.
4-Amino-5-aminomethyl-2-methylpyrimidine => 4-Amino-5-hydroxymethyl-2-methylpyrimidine. 4-Amino-5-aminomethyl-2-methylpyrimidine + H2O <=> 4-Amino-5-hydroxymethyl-2-methylpyrimidine + Ammonia (R09993, EC 3.5.99.2). Catalysed by hydroxymethylpyrimidine/phosphomethylpyrimidine kinase / thiaminase: CPC735_041310.
[Enzyme]-cysteine + L-Cysteine => [Enzyme]-S-sulfanylcysteine. [Enzyme]-cysteine + L-Cysteine <=> [Enzyme]-S-sulfanylcysteine + L-Alanine (R07460, EC 2.8.1.7). Catalysed by cysteine desulfurase: CPC735_060130.

Name of this pathway: Thiamine metabolism - Coccidioides posadasii
KEGG pathway cpw00730
Class: Metabolism > Metabolism of cofactors and vitamins

Modules complete in this genome:
Thiamine biosynthesis, pyridoxal-5P => TMP/thiamine/TPP (M00898)
